A KEGG organism pathway
Organism: Serratia plymuthica AS9 (Prokaryotes > Bacteria > Enterobacteria > Serratia)
Derived from the reference map by orthology, which does not show that the pathway is active here.

Reaction sequence 1:
1. D-Glucose 1-phosphate => dTDP-glucose. dTTP + D-Glucose 1-phosphate <=> Diphosphate + dTDP-glucose (R02328, EC 2.7.7.24). Catalysed by glucose-1-phosphate thymidylyltransferase: SerAS9_0128.
2. dTDP-glucose => dTDP-4-oxo-6-deoxy-D-glucose. dTDP-glucose <=> dTDP-4-oxo-6-deoxy-D-glucose + H2O (R06513, EC 4.2.1.46). Catalysed by dTDP-glucose 4,6-dehydratase: SerAS9_0127.
3. dTDP-4-oxo-6-deoxy-D-glucose <=> dTDP-4-dehydro-beta-L-rhamnose (R06514, EC 5.1.3.13). Catalysed by dTDP-4-dehydrorhamnose 3,5-epimerase: SerAS9_1572.
4. dTDP-4-dehydro-beta-L-rhamnose => dTDP-L-rhamnose. dTDP-L-rhamnose + NADP+ <=> dTDP-4-dehydro-beta-L-rhamnose + NADPH + H+ (R02777, EC 1.1.1.133). Catalysed by dTDP-4-dehydrorhamnose reductase: SerAS9_1573.

Compounds on the reference map, across all species:
D-Glucose 1-phosphate; dTDP-4-dehydro-beta-L-rhamnose; dTDP-glucose; dTDP-6-deoxy-beta-L-talose; dTDP-L-rhamnose; dTDP-4-amino-4,6-dideoxy-D-glucose; dTDP-D-glucuronate; dTDP-3,4-dioxo-2,6-dideoxy-D-glucose; dTDP-D-fucose; dTDP-4-dimethylamino-4,6-dideoxy-5-C-methyl-D-allose; dTDP-4-oxo-5-C-methyl-L-rhamnose; dTDP-4-amino-4,6-dideoxy-5-C-methyl-D-allose; dTDP-4-oxo-6-deoxy-D-glucose; dTDP-3-oxo-6-deoxy-D-glucose; dTDP-3-oxo-4,6-dideoxy-D-glucose; dTDP-3-amino-3,4,6-trideoxy-D-glucose; dTDP-D-desosamine; dTDP-6-deoxy-D-allose; dTDP-3-methyl-4-oxo-2,6-dideoxy-L-allose; dTDP-L-mycarose; Maltol; dTDP-L-megosamine; dTDP-L-olivose; dTDP-L-oleandrose; dTDP-4-oxo-2,6-dideoxy-D-glucose; dTDP-3-amino-3,6-dideoxy-D-glucose; dTDP-4-oxo-6-deoxy-D-allose; dTDP-4-oxo-2,6-dideoxy-L-mannose; dTDP-4-oxo-2,6-dideoxy-D-allose; dTDP-D-mycaminose; dTDP-3-amino-2,3,6-trideoxy-4-keto-D-glucose; dTDP-5-dimethyl-L-lyxose; dTDP-3-oxo-2,6-dideoxy-D-glucose; dTDP-2,6-dideoxy-D-kanosamine; dTDP-D-angolosamine; dTDP-4-oxo-2,3,6-trideoxy-D-glucose; dTDP-4-amino-2,3,4,6-tetradeoxy-D-glucose; dTDP-D-forosamine; dTDP-3-methyl-4-oxo-2,6-dideoxy-D-glucose; dTDP-3-amino-3,6-dideoxy-alpha-D-galactopyranose; dTDP-3-dimethylamino-3,6-dideoxy-alpha-D-galactopyranose; dTDP-3-dehydro-6-deoxy-alpha-D-galactopyranose; dTDP-3-acetamido-3,6-dideoxy-alpha-D-galactopyranose; dTDP-alpha-D-fucofuranose; dTDP-3-O-methyl-4-oxo-2,6-dideoxy-L-mannose; dTDP-3-N,N-dimethylamino-2,3,6-trideoxy-4-keto-D-glucose; dTDP-3-N,N-dimethylamino-4-oxo-2,3,6-trideoxy-L-allose; dTDP-4-hydroxyamino-4,6-dideoxy-alpha-D-glucose; dTDP-4-deoxy-4-thio-alpha-D-digitoxose; dTDP-3-O-methyl-beta-L-rhamnose; dTDP-4-oxo-alpha-D-xylose; dTDP-4-oxo-2-deoxy-alpha-D-pentos-2-ene; dTDP-4-oxo-2-deoxy-beta-L-xylose; dTDP-4-amino-2,4-dideoxy-beta-L-xylose; dTDP-4-methylamino-2,4-dideoxy-beta-L-xylose; dTDP-4-ethylamino-3-O-methyl-2,4-dideoxy-L-threo-pentopyranose; dTDP-3-methyl-4-oxo-alpha-D-ribopyranose; dTDP-madurosamine

This pathway is Polyketide sugar unit biosynthesis - Serratia plymuthica AS9.
KEGG pathway srr00523
Class: Metabolism > Metabolism of terpenoids and polyketides

Modules complete in this genome:
* dTDP-L-Rha biosynthesis, Glc-1P => dTDP-L-Rha (M00793)

Related pathways:
* Novobiocin biosynthesis; Staurosporine biosynthesis; Amino sugar and nucleotide sugar metabolism; Streptomycin biosynthesis
